A KEGG organism pathway
Organism: Hydrogenobacter thermophilus (Prokaryotes > Bacteria > Aquificota > Hydrogenobacter)
Derived from the reference map by orthology, which does not show that the pathway is active here.

## Reactions
* 2,5-Dichloro-carboxymethylenebut-2-en-4-olide => 2,5-Dichloro-4-oxohex-2-enedioate. 2,5-Dichloro-carboxymethylenebut-2-en-4-olide + H2O <=> 2,5-Dichloro-4-oxohex-2-enedioate (R06835, EC 3.1.1.45). Catalysed by carboxymethylenebutenolidase: HTH_1817.
* cis-2-Chloro-4-carboxymethylenebut-2-en-1,4-olide => 2-Chloromaleylacetate. cis-2-Chloro-4-carboxymethylenebut-2-en-1,4-olide + H2O <=> 2-Chloromaleylacetate (R05511, EC 3.1.1.45). Catalysed by carboxymethylenebutenolidase: HTH_1817.
* trans-4-Carboxymethylenebut-2-en-4-olide => 2-Maleylacetate. trans-4-Carboxymethylenebut-2-en-4-olide + H2O <=> 2-Maleylacetate (R06838, EC 3.1.1.45). Catalysed by carboxymethylenebutenolidase: HTH_1817.
* cis-4-Carboxymethylenebut-2-en-4-olide => 2-Maleylacetate. cis-4-Carboxymethylenebut-2-en-4-olide + H2O <=> 2-Maleylacetate (R03893, EC 3.1.1.45). Catalysed by carboxymethylenebutenolidase: HTH_1817.
* Protoanemonin => cis-Acetylacrylate. Protoanemonin + H2O <=> cis-Acetylacrylate (R05510, EC 3.1.1.45). Catalysed by carboxymethylenebutenolidase: HTH_1817.
* 2,3,5-Trichlorodienelactone => 2,3,5-Trichloromaleylacetate. 2,3,5-Trichlorodienelactone + H2O <=> 2,3,5-Trichloromaleylacetate (R09136, EC 3.1.1.45). Catalysed by carboxymethylenebutenolidase: HTH_1817.

This pathway is Chlorocyclohexane and chlorobenzene degradation - Hydrogenobacter thermophilus.
KEGG pathway hth00361
Class: Metabolism > Xenobiotics biodegradation and metabolism
